Molybdopterin biosynthesis in Cupriavidus plantarum

Class: Cofactor biosynthesis. Proteins placed by automatic annotation (unreviewed entries).

Member: molybdopterin synthase (EC 2.8.1.12). Genes: C7419_1011505 (A0A316F265)
  2 [molybdopterin-synthase sulfur-carrier protein]-C-terminal-Gly-aminoethanethioate + cyclic pyranopterin phosphate + H2O = molybdopterin + 2 [molybdopterin-synthase sulfur-carrier protein]-C-terminal Gly-Gly + 2 H(+) [RHEA:26333]
Member: molybdopterin adenylyltransferase (EC 2.7.7.75). Genes: C7419_1012010 (A0A316F3M6)
  molybdopterin + ATP + H(+) = adenylyl-molybdopterin + diphosphate [RHEA:31331]
Member: molybdopterin molybdotransferase (EC 2.10.1.1). Genes: C7419_1011643 (A0A316EYG2), C7419_101611 (A0A316EZI2), C7419_1011507 (A0A316F0I8)
  adenylyl-molybdopterin + molybdate = Mo-molybdopterin + AMP + H(+) [RHEA:35047]
Member: GTP 3',8-cyclase (EC 4.1.99.22). Genes: moaA (C7419_101613, A0A316EWM7)
  GTP + AH2 + S-adenosyl-L-methionine = (8S)-3',8-cyclo-7,8-dihydroguanosine 5'-triphosphate + 5'-deoxyadenosine + L-methionine + A + H(+) [RHEA:49576]
Member: cyclic pyranopterin monophosphate synthase (EC 4.6.1.17). Genes: moaC (C7419_1012316, A0A316F181)
  (8S)-3',8-cyclo-7,8-dihydroguanosine 5'-triphosphate = cyclic pyranopterin phosphate + diphosphate [RHEA:49580]
Other members. Genes: C7419_1011644 (A0A316F207)
